# Glutathione metabolism - Henningerozyma blattae
KEGG pathway tbl00480
Organism: Henningerozyma blattae (Eukaryotes > Fungi > Ascomycetes > Saccharomycetes)
Genes are placed on KEGG's reference pathway by orthology. The organism may not use every step.
Class: Metabolism > Metabolism of other amino acids

Glutathione biosynthesis, glutamate => glutathione (module M00118, partly present):
(1) L-Glutamate => gamma-L-Glutamyl-L-cysteine. ATP + L-Glutamate + L-Cysteine <=> ADP + Orthophosphate + gamma-L-Glutamyl-L-cysteine (R00894, EC 6.3.2.2). Catalysed by glutamate---cysteine ligase catalytic subunit: TBLA0H02900 (TBLA_0H02900).
(2) gamma-L-Glutamyl-L-cysteine => Glutathione. ATP + gamma-L-Glutamyl-L-cysteine + Glycine <=> ADP + Orthophosphate + Glutathione (R00497, EC 6.3.2.3). Catalysed by glutathione synthase: TBLA0A04700 (TBLA_0A04700).

Further reactions:
* 5-Oxoproline => L-Glutamate. ATP + 5-Oxoproline + 2 H2O <=> ADP + Orthophosphate + L-Glutamate (R00251, EC 3.5.2.9). Catalysed by 5-oxoprolinase (ATP-hydrolysing): TBLA0A00620 (TBLA_0A00620).
* NADPH + Glutathione disulfide => NADP+ + Glutathione. 2 Glutathione + NADP+ <=> Glutathione disulfide + NADPH + H+ (R00115, EC 1.8.1.7). Catalysed by glutathione reductase (NADPH): TBLA0H03780 (TBLA_0H03780).
* Glutathione => Cys-Gly + L-Glutamate. Glutathione + H2O <=> Cys-Gly + L-Glutamate (R00494, EC 3.4.19.13). Catalysed by gamma-glutamyltranspeptidase / glutathione hydrolase: TBLA0A09830 (TBLA_0A09830).
* Cys-Gly => Glycine + L-Cysteine. Cys-Gly + H2O <=> L-Cysteine + Glycine (R00899, EC 3.4.13.-). Catalysed by Cys-Gly metallodipeptidase DUG1: TBLA0I03460 (TBLA_0I03460).
* Glutathione + L-Amino acid => (5-L-Glutamyl)-L-amino acid + Cys-Gly. Glutathione + L-Amino acid <=> Cys-Gly + (5-L-Glutamyl)-L-amino acid (R01262, EC 2.3.2.2). Catalysed by gamma-glutamyltranspeptidase / glutathione hydrolase: TBLA0A09830.
* RX + Glutathione => R-S-Glutathione. RX + Glutathione <=> Halide + R-S-Glutathione (R03522, EC 2.5.1.18). Catalysed by glutathione S-transferase: TBLA0B00210 (TBLA_0B00210).
* R-S-Glutathione => R-S-Cysteinylglycine + L-Glutamate. R-S-Glutathione + H2O <=> R-S-Cysteinylglycine + L-Glutamate (R03916, EC 2.3.2.2). Catalysed by gamma-glutamyltranspeptidase / glutathione hydrolase: TBLA0A09830.
* R-S-Cysteinylglycine => S-Substituted L-cysteine + Glycine. R-S-Cysteinylglycine + H2O <=> S-Substituted L-cysteine + Glycine (R04951, EC 3.4.13.-). Catalysed by Cys-Gly metallodipeptidase DUG1: TBLA0I03460.
* Glutathione <=> Cys-Gly + 5-Oxoproline (R11861, EC 4.3.2.7). Catalysed by glutathione-specific gamma-glutamylcyclotransferase: TBLA0E04170 (TBLA_0E04170).
* Spermidine => Spermine. S-Adenosylmethioninamine + Spermidine <=> 5'-Methylthioadenosine + Spermine (R02869, EC 2.5.1.22). Catalysed by spermine synthase: TBLA0A04140 (TBLA_0A04140).
* Tryparedoxin => Tryparedoxin disulfide. 2'-Deoxyribonucleoside diphosphate + Tryparedoxin disulfide + H2O <=> Ribonucleoside diphosphate + Tryparedoxin (R08363, EC 1.17.4.1). Catalysed by ribonucleoside-diphosphate reductase subunit M1: TBLA0C04740 (TBLA_0C04740), TBLA0J01350 (TBLA_0J01350); ribonucleoside-diphosphate reductase subunit M2: TBLA0H02170 (TBLA_0H02170), TBLA0C05960 (TBLA_0C05960), TBLA0H02160 (TBLA_0H02160).
* Trypanothione => Trypanothione disulfide. 2'-Deoxyribonucleoside diphosphate + Trypanothione disulfide + H2O <=> Ribonucleoside diphosphate + Trypanothione (R08364, EC 1.17.4.1). Catalysed by ribonucleoside-diphosphate reductase subunit M1: TBLA0C04740, TBLA0J01350; ribonucleoside-diphosphate reductase subunit M2: TBLA0H02170, TBLA0C05960, TBLA0H02160.
* NADP+ => NADPH. Isocitrate + NADP+ <=> 2-Oxoglutarate + CO2 + NADPH + H+ (R00267, EC 1.1.1.42). Catalysed by isocitrate dehydrogenase: TBLA0A08010 (TBLA_0A08010), TBLA0C01290 (TBLA_0C01290).
* NADP+ => NADPH. 6-Phospho-D-gluconate + NADP+ <=> D-Ribulose 5-phosphate + CO2 + NADPH + H+ (R01528, EC 1.1.1.44). Catalysed by 6-phosphogluconate dehydrogenase: TBLA0C06670 (TBLA_0C06670).
* NADP+ => NADPH. beta-D-Glucose 6-phosphate + NADP+ <=> D-Glucono-1,5-lactone 6-phosphate + NADPH + H+ (R02736, EC 1.1.1.363, 1.1.1.49). Catalysed by glucose-6-phosphate 1-dehydrogenase: TBLA0G00130 (TBLA_0G00130).
* L-Ornithine => Putrescine. L-Ornithine <=> Putrescine + CO2 (R00670, EC 4.1.1.17). Catalysed by ornithine decarboxylase: TBLA0F01240 (TBLA_0F01240).
* Putrescine => Spermidine. S-Adenosylmethioninamine + Putrescine <=> 5'-Methylthioadenosine + Spermidine (R01920, EC 2.5.1.16). Catalysed by spermidine synthase: TBLA0H01540 (TBLA_0H01540).
* Cadaverine => Aminopropylcadaverine. S-Adenosylmethioninamine + Cadaverine <=> 5'-Methylthioadenosine + Aminopropylcadaverine (R08359, EC 2.5.1.16). Catalysed by spermidine synthase: TBLA0H01540.
